Peptidyl-diphthamide biosynthesis in Poecilia formosa

Class: Protein modification. Proteins placed by automatic annotation (unreviewed entries).

Member: diphthine--ammonia ligase (EC 6.3.1.14). Genes: ENSPFOG00000015094.2 (A0A087YAW6)
  diphthine-[translation elongation factor 2] + NH4(+) + ATP = diphthamide-[translation elongation factor 2] + AMP + diphosphate + H(+) [RHEA:19753]
Member: 2-(3-amino-3-carboxypropyl)histidine synthase (EC 2.5.1.108). Genes: ENSPFOG00000004336.2 (A0A087XEW1)
  L-histidyl-[translation elongation factor 2] + S-adenosyl-L-methionine = 2-[(3S)-amino-3-carboxypropyl]-L-histidyl-[translation elongation factor 2] + S-methyl-5'-thioadenosine + H(+) [RHEA:36783]
Member: diphthine methyl ester synthase (EC 2.1.1.314). Genes: ENSPFOG00000005549.1 (A0A087XI11)
  2-[(3S)-amino-3-carboxypropyl]-L-histidyl-[translation elongation factor 2] + 4 S-adenosyl-L-methionine = diphthine methyl ester-[translation elongation factor 2] + 4 S-adenosyl-L-homocysteine + 3 H(+) [RHEA:42652]
Other members. Genes: ENSPFOG00000011827.1 (A0A087Y1G2)
